Nutrient uptake > nitrogen assimilation > ammonium assimilation > glutamine synthetase activities > plastidial glutamine synthetase (GLN2)
Actinidia chinensis, MapMan bin assignment (PLAZA 5.0)

Identifier: 25.1.4.1.2
Parent bin: Nutrient uptake > nitrogen assimilation > ammonium assimilation > glutamine synthetase activities

Genes assigned to this bin (2):
- Actinidia08523
- Actinidia40203
